# Protein translocation > nucleus > nucleocytoplasmic transport > nuclear pore complex (NPC) > outer ring > scaffold nucleoporin (ALADIN)

Organism: Aquilegia oxysepala
Source: MapMan bin assignment (PLAZA 5.0)

Genes assigned to this bin (1):
- Aqoxy3G01734

Identifier: 23.5.1.1.1.8
Parent bin: Protein translocation > nucleus > nucleocytoplasmic transport > nuclear pore complex (NPC) > outer ring
